# HTRA3
Organism: Homo sapiens

Predicted complexes listed under this subunit:
HTRA3, CES3, TMEM25, HTRA1 [hu.MAP]
NQO1, HTRA3, TMEM25, FBXO27, LCN9, NKIRAS1 [hu.MAP3]
HTRA3, DEFA5, ARHGAP19, ZBTB33, SHLD2, BMPER, EPHA6 [hu.MAP3]